Organism: Pseudomonas aeruginosa UCBPP-PA14. Proteins placed by automatic annotation (unreviewed entries).

Sub-pathway: acetyl-CoA from acetate
Step 2 of 2: phosphate acetyltransferase (EC 2.3.1.8). Genes: pta (PA14_53480, A0A0H2Z6Z4)
  acetyl-CoA + phosphate = acetyl phosphate + CoA [RHEA:19521]

Pathway: acetyl-CoA biosynthesis (metabolic intermediate biosynthesis) in Pseudomonas aeruginosa UCBPP-PA14.
